Organism: Coffea canephora
Source: MapMan bin assignment (PLAZA 5.0)

Component NDUFA1 (4):
Cc00_g04100, Cc06_g00200, Cc07_g13470, Cc09_g07100

Component NDUFA13 (2):
Cc00_g09360, Cc05_g03600

Component NDUFA2 (1):
Cc01_g12390

Component NDUFA3 (1):
Cc02_g39560

Component NDUFA5 (1):
Cc02_g02230

Component NDUFA6 (1):
Cc07_g21240

Component NDUFA7 (1):
Cc07_g04290

Component NDUFA8 (1):
Cc03_g02560

Component NDUFA9 (1):
Cc01_g17740

Component NDUFA12 (1):
Cc02_g00330

MapMan bin: Cellular respiration > oxidative phosphorylation > NADH dehydrogenase complex > non-core modules > alpha subcomplex
Identifier: 2.4.1.4.1
Parent bin: Cellular respiration > oxidative phosphorylation > NADH dehydrogenase complex > non-core modules
Child terms with annotated genes: Cellular respiration > oxidative phosphorylation > NADH dehydrogenase complex > non-core modules > alpha subcomplex > component NDUFA1 (4); Cellular respiration > oxidative phosphorylation > NADH dehydrogenase complex > non-core modules > alpha subcomplex > component NDUFA13 (2); Cellular respiration > oxidative phosphorylation > NADH dehydrogenase complex > non-core modules > alpha subcomplex > component NDUFA2 (1); Cellular respiration > oxidative phosphorylation > NADH dehydrogenase complex > non-core modules > alpha subcomplex > component NDUFA3 (1); Cellular respiration > oxidative phosphorylation > NADH dehydrogenase complex > non-core modules > alpha subcomplex > component NDUFA5 (1); Cellular respiration > oxidative phosphorylation > NADH dehydrogenase complex > non-core modules > alpha subcomplex > component NDUFA6 (1); Cellular respiration > oxidative phosphorylation > NADH dehydrogenase complex > non-core modules > alpha subcomplex > component NDUFA7 (1); Cellular respiration > oxidative phosphorylation > NADH dehydrogenase complex > non-core modules > alpha subcomplex > component NDUFA8 (1); Cellular respiration > oxidative phosphorylation > NADH dehydrogenase complex > non-core modules > alpha subcomplex > component NDUFA9 (1); Cellular respiration > oxidative phosphorylation > NADH dehydrogenase complex > non-core modules > alpha subcomplex > component NDUFA12 (1)
